A KEGG organism pathway
Organism: Bartonella kosoy (Prokaryotes > Bacteria > Alphaproteobacteria > Bartonella)
Genes are placed on KEGG's reference pathway by orthology. The organism may not use every step.

Reaction sequence 1:
Step 1: D-Fructose 6-phosphate + D-Glyceraldehyde 3-phosphate <=> D-Erythrose 4-phosphate + D-Xylulose 5-phosphate (R01067, EC 2.2.1.1). Catalysed by transketolase: tkt (D1093_00445).
Step 2: D-Erythrose 4-phosphate + D-Fructose 6-phosphate <=> Sedoheptulose 7-phosphate + D-Glyceraldehyde 3-phosphate. Sedoheptulose 7-phosphate + D-Glyceraldehyde 3-phosphate <=> D-Erythrose 4-phosphate + D-Fructose 6-phosphate (R08575, EC 2.2.1.2). Catalysed by transaldolase: fsa (D1093_00610).
Step 3: Sedoheptulose 7-phosphate + D-Glyceraldehyde 3-phosphate <=> D-Ribose 5-phosphate + D-Xylulose 5-phosphate (R01641, EC 2.2.1.1). Catalysed by transketolase: tkt.
Step 4: D-Xylulose 5-phosphate <=> D-Ribulose 5-phosphate. D-Ribulose 5-phosphate <=> D-Xylulose 5-phosphate (R01529, EC 5.1.3.1). Catalysed by ribulose-phosphate 3-epimerase: D1093_04120.
Step 5: D-Ribulose 5-phosphate <=> D-Ribose 5-phosphate. D-Ribose 5-phosphate <=> D-Ribulose 5-phosphate (R01056, EC 5.3.1.6). Catalysed by ribose 5-phosphate isomerase A: rpiA (D1093_06135).

Reaction sequence 2:
Step 1: beta-D-Glucose 6-phosphate => D-Glucono-1,5-lactone 6-phosphate. beta-D-Glucose 6-phosphate + NADP+ <=> D-Glucono-1,5-lactone 6-phosphate + NADPH + H+ (R02736, EC 1.1.1.363, 1.1.1.49). Catalysed by glucose-6-phosphate 1-dehydrogenase: zwf (D1093_04635).
Step 2: D-Glucono-1,5-lactone 6-phosphate => 6-Phospho-D-gluconate. D-Glucono-1,5-lactone 6-phosphate + H2O <=> 6-Phospho-D-gluconate (R02035, EC 3.1.1.31). Catalysed by 6-phosphogluconolactonase: pgl (D1093_04640).
Step 3: 6-Phospho-D-gluconate => 2-Dehydro-3-deoxy-6-phospho-D-gluconate. 6-Phospho-D-gluconate <=> 2-Dehydro-3-deoxy-6-phospho-D-gluconate + H2O (R02036, EC 4.2.1.12). Catalysed by phosphogluconate dehydratase: D1093_04645.
Step 4: 2-Dehydro-3-deoxy-6-phospho-D-gluconate <=> D-Glyceraldehyde 3-phosphate + Pyruvate (R05605, EC 4.1.2.14). Catalysed by 2-dehydro-3-deoxyphosphogluconate aldolase / (4S)-4-hydroxy-2-oxoglutarate aldolase: eda (D1093_08485).

Reaction sequence 3 (genes listed for only part of it):
Step 1: beta-D-Glucose 6-phosphate => D-Glucono-1,5-lactone 6-phosphate. Reaction R02736 (zwf), as in step 1 of reaction sequence 2. Alternatively: beta-D-Glucose 6-phosphate + NAD+ <=> D-Glucono-1,5-lactone 6-phosphate + NADH + H+ (R10907, EC 1.1.1.363). Catalysed by glucose-6-phosphate 1-dehydrogenase: zwf.
Step 2: D-Glucono-1,5-lactone 6-phosphate => 6-Phospho-D-gluconate. Reaction R02035 (pgl), as in step 2 of reaction sequence 2.
Step 3: 6-Phospho-D-gluconate => D-Ribulose 5-phosphate. Reaction R01528 or R10221. No gene is listed for this step.
Step 4: D-Ribulose 5-phosphate <=> D-Xylulose 5-phosphate. Reaction R01529 (D1093_04120), as in step 4 of reaction sequence 1.
Step 5: From the product of step 3: D-Ribulose 5-phosphate <=> D-Ribose 5-phosphate. Reaction R01056 (rpiA), as in step 5 of reaction sequence 1.
Step 6: D-Ribose 5-phosphate + D-Xylulose 5-phosphate <=> Sedoheptulose 7-phosphate + D-Glyceraldehyde 3-phosphate. Reaction R01641 (tkt), as in step 3 of reaction sequence 1.
Step 7: Sedoheptulose 7-phosphate + D-Glyceraldehyde 3-phosphate <=> D-Erythrose 4-phosphate + D-Fructose 6-phosphate. Reaction R08575 (fsa), as in step 2 of reaction sequence 1.
Step 8: D-Erythrose 4-phosphate + D-Xylulose 5-phosphate <=> D-Fructose 6-phosphate + D-Glyceraldehyde 3-phosphate. Reaction R01067 (tkt), as in step 1 of reaction sequence 1.
Step 9: D-Fructose 6-phosphate <=> alpha-D-Glucose 6-phosphate. alpha-D-Glucose 6-phosphate <=> D-Fructose 6-phosphate (R13199, EC 5.3.1.9). Catalysed by glucose-6-phosphate isomerase: D1093_02000.
Step 10: alpha-D-Glucose 6-phosphate <=> beta-D-Glucose 6-phosphate (R02739, EC 5.3.1.9). Catalysed by glucose-6-phosphate isomerase: D1093_02000.

Further reactions:
  D-Fructose 1,6-bisphosphate <=> D-Glyceraldehyde 3-phosphate. D-Fructose 1,6-bisphosphate <=> Glycerone phosphate + D-Glyceraldehyde 3-phosphate (R01068, EC 4.1.2.13). Catalysed by fructose-bisphosphate aldolase, class I: D1093_00430.
  D-Ribose 5-phosphate <=> 5-Phospho-alpha-D-ribose 1-diphosphate. ATP + D-Ribose 5-phosphate <=> AMP + 5-Phospho-alpha-D-ribose 1-diphosphate (R01049, EC 2.7.6.1). Catalysed by ribose-phosphate pyrophosphokinase: D1093_05225.
  D-Fructose 1,6-bisphosphate => D-Fructose 6-phosphate. D-Fructose 1,6-bisphosphate + H2O <=> D-Fructose 6-phosphate + Orthophosphate (R00762, EC 3.1.3.11). Catalysed by fructose-1,6-bisphosphatase II / sedoheptulose-1,7-bisphosphatase: glpX (D1093_03975).
  alpha-D-Glucose 6-phosphate <=> beta-D-Fructose 6-phosphate (R02740, EC 5.3.1.9). Catalysed by glucose-6-phosphate isomerase: D1093_02000.
  alpha-D-Ribose 1-phosphate <=> D-Ribose 5-phosphate (R01057, EC 5.4.2.2). Catalysed by phosphoglucomutase: D1093_08995.

This pathway is Pentose phosphate pathway - Bartonella kosoy.
KEGG pathway bky00030
Class: Metabolism > Carbohydrate metabolism

Modules complete in this genome:
  PRPP biosynthesis, ribose-5P => PRPP (M00005)
  Pentose phosphate pathway, non-oxidative phase, fructose-6P => ribose-5P (M00007)
  Entner-Doudoroff pathway, glucose-6P => glyceraldehyde-3P + pyruvate (M00008)
